Tetrahydrofolylpolyglutamate biosynthesis in Brugia pahangi

Class: Cofactor biosynthesis. Proteins placed by automatic annotation (unreviewed entries).

Member: tetrahydrofolate synthase (EC 6.3.2.17). Genes: BPAG_LOCUS8090 (A0A0N4TIQ6)
  (6S)-5,6,7,8-tetrahydrofolyl-(gamma-L-Glu)(n) + L-glutamate + ATP = (6S)-5,6,7,8-tetrahydrofolyl-(gamma-L-Glu)(n+1) + ADP + phosphate + H(+) [RHEA:10580]
